# C5-Branched dibasic acid metabolism - Simiduia agarivorans
KEGG pathway saga00660
Organism: Simiduia agarivorans (Prokaryotes > Bacteria > other Gammaproteobacteria > Simiduia)
The steps and any description are KEGG's general ones. This genome's genes are matched to them by orthology.
Class: Metabolism > Carbohydrate metabolism

Isoleucine biosynthesis, pyruvate => 2-oxobutanoate (module M00535, partly present)
(1) Pyruvate => (R)-2-Methylmalate. Reaction R07399. No gene is listed for this step.
(2) (R)-2-Methylmalate <=> 2-Methylmaleate. (R)-2-Methylmalate <=> 2-Methylmaleate + H2O (R03896, EC 4.2.1.35). Catalysed by 3-isopropylmalate/(R)-2-methylmalate dehydratase large subunit: M5M_00565; 3-isopropylmalate/(R)-2-methylmalate dehydratase small subunit: M5M_00570.
(3) 2-Methylmaleate <=> D-erythro-3-Methylmalate. 2-Methylmaleate + H2O <=> D-erythro-3-Methylmalate (R03898, EC 4.2.1.35). Catalysed by 3-isopropylmalate/(R)-2-methylmalate dehydratase large subunit: M5M_00565; 3-isopropylmalate/(R)-2-methylmalate dehydratase small subunit: M5M_00570.
(4) D-erythro-3-Methylmalate <=> 2-Oxobutanoate. 2-Oxobutanoate + CO2 + NADH + H+ <=> D-erythro-3-Methylmalate + NAD+ (R00994, EC 1.1.1.85). Catalysed by 3-isopropylmalate dehydrogenase: M5M_00575.

Further reactions
- Pyruvate => (S)-2-Acetolactate. (S)-2-Acetolactate + CO2 <=> 2 Pyruvate (R00226, EC 2.2.1.6). Catalysed by acetolactate synthase I/II/III large subunit: M5M_06865, M5M_10885, M5M_15015, M5M_17685, M5M_18415; acetolactate synthase I/III small subunit: ilvH (M5M_17680).
- Itaconate <=> Itaconyl-CoA. ATP + Itaconate + CoA <=> ADP + Orthophosphate + Itaconyl-CoA (R02404, EC 6.2.1.5). Catalysed by succinyl-CoA synthetase alpha subunit: M5M_00170; succinyl-CoA synthetase beta subunit: sucC (M5M_00175).
